One subsystem of AGORA2 Clostridium botulinum A3 str Loch Maree, a genome-scale metabolic model of Clostridium botulinum A3 str Loch Maree, version 2.01: 107 reactions and 8 genes.

1. 10-methyl-undecanoyl-ACPmalonyl-[acyl-carrier-protein] C-acyltransferase (decarboxylating), EC 2.3.1.41
   10-methyl-undecanoyl-ACP + proton + Malonyl-[acyl-carrier protein] => 12-methyl-3-oxo-tridecanoyl-ACP + acyl carrier protein + Carbon dioxide  (cytosol)
   Genes: CLK_RS18370 and (CLK_RS12895 or CLK_RS18395)

2. 12-methyl-3-oxo-tridecanoyl-ACPNADP+ oxidoreductase, EC 1.1.1.100
   12-methyl-3-oxo-tridecanoyl-ACP + proton + Nicotinamide adenine dinucleotide phosphate - reduced <=> 12-methyl-3-hydroxy-tridecanoyl-ACP + Nicotinamide adenine dinucleotide phosphate  (cytosol)
   Genes: CLK_RS18375 or CLK_RS02755

3. 12-methyl-tridecanoyl-ACPmalonyl-[acyl-carrier-protein] C-acyltransferase (decarboxylating), EC 2.3.1.41
   12-methyl-tridecanoyl-ACP + proton + Malonyl-[acyl-carrier protein] => 14-methyl-3-oxo-pentadecanoyl-ACP + acyl carrier protein + Carbon dioxide  (cytosol)
   Genes: (CLK_RS12895 or CLK_RS18395) and CLK_RS18370

4. 14-methyl-3-oxo-pentadecanoyl-ACPNADP+ oxidoreductase, EC 1.1.1.100
   14-methyl-3-oxo-pentadecanoyl-ACP + proton + Nicotinamide adenine dinucleotide phosphate - reduced <=> 14-methyl-3-hydroxy-pentadecanoyl-ACP + Nicotinamide adenine dinucleotide phosphate  (cytosol)
   Genes: CLK_RS18375 or CLK_RS02755

5. 2-methylpropionyl-ACPmalonyl-[acyl-carrier-protein] C-acyltransferase (decarboxylating), EC 2.3.1.41
   2-methylpropionyl-ACP,isobutyryl-ACP + proton + Malonyl-[acyl-carrier protein] => 4-methyl-3-oxo-pentanoyl-ACP + acyl carrier protein + Carbon dioxide  (cytosol)
   Genes: CLK_RS18370 and (CLK_RS18395 or CLK_RS12895)

6. 4-methyl-3-oxo-pentanoyl-ACPNADP+ oxidoreductase, EC 1.1.1.100
   4-methyl-3-oxo-pentanoyl-ACP + proton + Nicotinamide adenine dinucleotide phosphate - reduced <=> 4-methyl-3-hydroxy-pentanoyl-ACP + Nicotinamide adenine dinucleotide phosphate  (cytosol)
   Genes: CLK_RS18375 or CLK_RS02755

7. 3-methylbutanoyl-ACPmalonyl-[acyl-carrier-protein] C-acyltransferase (decarboxylating), EC 2.3.1.41
   3-methylbutanoyl-ACP,isovaleryl-ACP + proton + Malonyl-[acyl-carrier protein] => 5-methyl-3-oxo-hexanoyl-ACP + acyl carrier protein + Carbon dioxide  (cytosol)
   Genes: (CLK_RS12895 or CLK_RS18395) and CLK_RS18370

8. 5-methyl-3-oxo-hexanoyl-ACPNADP+ oxidoreductase, EC 1.1.1.100
   5-methyl-3-oxo-hexanoyl-ACP + proton + Nicotinamide adenine dinucleotide phosphate - reduced <=> 5-methyl-3-hydroxy-hexanoyl-ACP + Nicotinamide adenine dinucleotide phosphate  (cytosol)
   Genes: CLK_RS02755 or CLK_RS18375

9. 5-methyl-3-hydroxy-hexanoyl-ACP hydro-lyase, EC 4.2.1.59
   5-methyl-3-hydroxy-hexanoyl-ACP => 5-methyl-trans-hex-2-enoyl-ACP + Water  (cytosol)

10. 5mthex2eACP[c][e]:nad[c]P+ oxidoreductase (A-specific), EC 1.3.1.10
   5-methyl-trans-hex-2-enoyl-ACP + proton + Nicotinamide adenine dinucleotide phosphate - reduced => 5-methyl-hexanoyl-ACP + Nicotinamide adenine dinucleotide phosphate  (cytosol)

11. 5-methyl-hexanoyl-ACPmalonyl-[acyl-carrier-protein] C-acyltransferase (decarboxylating), EC 2.3.1.41
   5-methyl-hexanoyl-ACP + proton + Malonyl-[acyl-carrier protein] => 7-methyl-3-oxo-octanoyl-ACP + acyl carrier protein + Carbon dioxide  (cytosol)
   Genes: (CLK_RS12895 or CLK_RS18395) and CLK_RS18370

12. 7-methyl-3-oxo-octanoyl-ACPNADP+ oxidoreductase, EC 1.1.1.100
   7-methyl-3-oxo-octanoyl-ACP + proton + Nicotinamide adenine dinucleotide phosphate - reduced <=> 7-methyl-3-hydroxy-octanoyl-ACP + Nicotinamide adenine dinucleotide phosphate  (cytosol)
   Genes: CLK_RS02755 or CLK_RS18375

13. 7-methyl-3-hydroxy-octanoyl-ACP hydro-lyase, EC 4.2.1.59
   7-methyl-3-hydroxy-octanoyl-ACP => 7-methyl-trans-oct-2-enoyl-ACP + Water  (cytosol)

14. 7mtoct2eACP[c][e]:nad[c]P+ oxidoreductase (A-specific), EC 1.3.1.10
   7-methyl-trans-oct-2-enoyl-ACP + proton + Nicotinamide adenine dinucleotide phosphate - reduced => 7-methyl-octanoyl-ACP + Nicotinamide adenine dinucleotide phosphate  (cytosol)

15. 7-methyl-octanoyl-ACPmalonyl-[acyl-carrier-protein] C-acyltransferase (decarboxylating), EC 2.3.1.41
   7-methyl-octanoyl-ACP + proton + Malonyl-[acyl-carrier protein] => 9-methyl-3-oxo-decanoyl-ACP + acyl carrier protein + Carbon dioxide  (cytosol)
   Genes: (CLK_RS12895 or CLK_RS18395) and CLK_RS18370

16. 9-methyl-3-oxo-decanoyl-ACPNADP+ oxidoreductase, EC 1.1.1.100
   9-methyl-3-oxo-decanoyl-ACP + proton + Nicotinamide adenine dinucleotide phosphate - reduced <=> 9-methyl-3-hydroxy-decanoyl-ACP + Nicotinamide adenine dinucleotide phosphate  (cytosol)
   Genes: CLK_RS02755 or CLK_RS18375

17. 9-methyl-3-hydroxy-decanoyl-ACP hydro-lyase, EC 4.2.1.59
   9-methyl-3-hydroxy-decanoyl-ACP => 9-methyl-trans-dec-2-enoyl-ACP + Water  (cytosol)

18. 9mtdec2eACP[c][e]:nad[c]P+ oxidoreductase (A-specific, EC 1.3.1.10
   9-methyl-trans-dec-2-enoyl-ACP + proton + Nicotinamide adenine dinucleotide phosphate - reduced => 9-methyl-decanoyl-ACP + Nicotinamide adenine dinucleotide phosphate  (cytosol)

19. 9-methyl-decanoyl-ACPmalonyl-[acyl-carrier-protein] C-acyltransferase (decarboxylating), EC 2.3.1.41
   9-methyl-decanoyl-ACP + proton + Malonyl-[acyl-carrier protein] => 11-methyl-3-oxo-dodecanoyl-ACP + acyl carrier protein + Carbon dioxide  (cytosol)
   Genes: CLK_RS18370 and (CLK_RS18395 or CLK_RS12895)

20. 11-methyl-3-oxo-dodecanoyl-ACPNADP+ oxidoreductase, EC 1.1.1.100
   11-methyl-3-oxo-dodecanoyl-ACP + proton + Nicotinamide adenine dinucleotide phosphate - reduced <=> 11-methyl-3-hydroxy-dodecanoyl-ACP + Nicotinamide adenine dinucleotide phosphate  (cytosol)
   Genes: CLK_RS02755 or CLK_RS18375

21. 11-methyl-3-hydroxy-dodecanoyl-ACP hydro-lyase, EC 4.2.1.59
   11-methyl-3-hydroxy-dodecanoyl-ACP => 11-methyl-trans-dodec-2-enoyl-ACP + Water  (cytosol)

22. 11mtddec2eACP[c][e]:nad[c]P+ oxidoreductase (A-specific), EC 1.3.1.10
   11-methyl-trans-dodec-2-enoyl-ACP + proton + Nicotinamide adenine dinucleotide phosphate - reduced => 11-methyl-dodecanoyl-ACP + Nicotinamide adenine dinucleotide phosphate  (cytosol)

23. 11-methyl-dodecanoyl-ACPmalonyl-[acyl-carrier-protein] C-acyltransferase (decarboxylating), EC 2.3.1.41
   11-methyl-dodecanoyl-ACP + proton + Malonyl-[acyl-carrier protein] => 13-methyl-3-oxo-tetra-decanoyl-ACP + acyl carrier protein + Carbon dioxide  (cytosol)
   Genes: (CLK_RS12895 or CLK_RS18395) and CLK_RS18370

24. 13-methyl-3-oxo-tetra-decanoyl-ACPNADP+ oxidoreductase, EC 1.1.1.100
   13-methyl-3-oxo-tetra-decanoyl-ACP + proton + Nicotinamide adenine dinucleotide phosphate - reduced <=> 13-methyl-3-hydroxy-tetra-decanoyl-ACP + Nicotinamide adenine dinucleotide phosphate  (cytosol)
   Genes: CLK_RS02755 or CLK_RS18375

25. 13-methyl-3-hydroxy-tetra-decanoyl-ACP hydro-lyase, EC 4.2.1.59
   13-methyl-3-hydroxy-tetra-decanoyl-ACP => 13-methyl-trans-tetra-dec-2-enoyl-ACP + Water  (cytosol)

26. 13mtmrs2eACP[c][e]:nad[c]P+ oxidoreductase (A-specific), EC 1.3.1.10
   13-methyl-trans-tetra-dec-2-enoyl-ACP + proton + Nicotinamide adenine dinucleotide phosphate - reduced => 13-methyl-tetra-decanoyl-ACP + Nicotinamide adenine dinucleotide phosphate  (cytosol)

27. 13-methyl-tetra-decanoyl-ACPmalonyl-[acyl-carrier-protein] C-acyltransferase (decarboxylating), EC 2.3.1.41
   13-methyl-tetra-decanoyl-ACP + proton + Malonyl-[acyl-carrier protein] => 15-methyl-3-oxo-hexa-decanoyl-ACP + acyl carrier protein + Carbon dioxide  (cytosol)
   Genes: (CLK_RS12895 or CLK_RS18395) and CLK_RS18370

28. 15-methyl-3-oxo-hexa-decanoyl-ACPNADP+ oxidoreductase, EC 1.1.1.100
   15-methyl-3-oxo-hexa-decanoyl-ACP + proton + Nicotinamide adenine dinucleotide phosphate - reduced <=> 15-methyl-3-hydroxy-hexa-decanoyl-ACP + Nicotinamide adenine dinucleotide phosphate  (cytosol)
   Genes: CLK_RS18375 or CLK_RS02755

29. 15-methyl-3-hydroxy-hexa-decanoyl-ACP hydro-lyase, EC 4.2.1.59
   15-methyl-3-hydroxy-hexa-decanoyl-ACP => 15-methyl-trans-hexa-dec-2-enoyl-ACP + Water  (cytosol)

30. 15mtpalm2eACP[c][e]:nad[c]P+ oxidoreductase (A-specific), EC 1.3.1.10
   15-methyl-trans-hexa-dec-2-enoyl-ACP + proton + Nicotinamide adenine dinucleotide phosphate - reduced => 15-methyl-hexa-decanoyl-ACP + Nicotinamide adenine dinucleotide phosphate  (cytosol)

31. 4-methyl-3-oxo-hexanoyl-ACPmalonyl-[acyl-carrier-protein] C-acyltransferase (decarboxylating), EC 2.3.1.41
   2-methylbutanoyl-ACP,2-methylbutyryl-ACP + proton + Malonyl-[acyl-carrier protein] => 4-methyl-3-oxo-hexanoyl-ACP + acyl carrier protein + Carbon dioxide  (cytosol)
   Genes: (CLK_RS12895 or CLK_RS18395) and CLK_RS18370

32. 4-methyl-3-oxo-hexanoyl-ACPNADP+ oxidoreductase, EC 1.1.1.100
   4-methyl-3-oxo-hexanoyl-ACP + proton + Nicotinamide adenine dinucleotide phosphate - reduced <=> 4-methyl-3-hydroxy-hexanoyl-ACP + Nicotinamide adenine dinucleotide phosphate  (cytosol)
   Genes: CLK_RS02755 or CLK_RS18375

33. 4-methyl-3-hydroxy-hexanoyl-ACP hydro-lyase, EC 4.2.1.59
   4-methyl-3-hydroxy-hexanoyl-ACP => 4-methyl-trans-hex-2-enoyl-ACP + Water  (cytosol)

34. 4mthex2eACP[c][e]:nad[c]P+ oxidoreductase (A-specific), EC 1.3.1.10
   4-methyl-trans-hex-2-enoyl-ACP + proton + Nicotinamide adenine dinucleotide phosphate - reduced => 4-methyl-hexanoyl-ACP + Nicotinamide adenine dinucleotide phosphate  (cytosol)

35. 4-methyl-hexanoyl-ACPmalonyl-[acyl-carrier-protein] C-acyltransferase (decarboxylating), EC 2.3.1.41
   4-methyl-hexanoyl-ACP + proton + Malonyl-[acyl-carrier protein] => 6-methyl-3-oxo-octanoyl-ACP + acyl carrier protein + Carbon dioxide  (cytosol)
   Genes: CLK_RS18370 and (CLK_RS18395 or CLK_RS12895)

36. 6-methyl-3-oxo-octanoyl-ACPNADP+ oxidoreductase, EC 1.1.1.100
   6-methyl-3-oxo-octanoyl-ACP + proton + Nicotinamide adenine dinucleotide phosphate - reduced <=> 6-methyl-3-hydroxy-octanoyl-ACP + Nicotinamide adenine dinucleotide phosphate  (cytosol)
   Genes: CLK_RS18375 or CLK_RS02755

37. 6-methyl-3-hydroxy-octanoyl-ACP hydro-lyase, EC 4.2.1.59
   6-methyl-3-hydroxy-octanoyl-ACP => 6-methyl-trans-oct-2-enoyl-ACP + Water  (cytosol)

38. 6mtoct2eACP[c][e]:nad[c]P+ oxidoreductase (A-specific), EC 1.3.1.10
   6-methyl-trans-oct-2-enoyl-ACP + proton + Nicotinamide adenine dinucleotide phosphate - reduced => 6-methyl-octanoyl-ACP + Nicotinamide adenine dinucleotide phosphate  (cytosol)

39. 6-methyl-octanoyl-ACPmalonyl-[acyl-carrier-protein] C-acyltransferase (decarboxylating), EC 2.3.1.41
   6-methyl-octanoyl-ACP + proton + Malonyl-[acyl-carrier protein] => 8-methyl-3-oxo-decanoyl-ACP + acyl carrier protein + Carbon dioxide  (cytosol)
   Genes: (CLK_RS18395 or CLK_RS12895) and CLK_RS18370

40. 8-methyl-3-oxo-decanoyl-ACPNADP+ oxidoreductase, EC 1.1.1.100
   8-methyl-3-oxo-decanoyl-ACP + proton + Nicotinamide adenine dinucleotide phosphate - reduced <=> 8-methyl-3-hydroxy-decanoyl-ACP + Nicotinamide adenine dinucleotide phosphate  (cytosol)
   Genes: CLK_RS02755 or CLK_RS18375

41. 8-methyl-3-hydroxy-decanoyl-ACP hydro-lyase, EC 4.2.1.59
   8-methyl-3-hydroxy-decanoyl-ACP => 8-methyl-trans-dec-2-enoyl-ACP + Water  (cytosol)

42. 8mtdec2eACP[c][e]:nad[c]P+ oxidoreductase (A-specific), EC 1.3.1.10
   8-methyl-trans-dec-2-enoyl-ACP + proton + Nicotinamide adenine dinucleotide phosphate - reduced => 8-methyl-decanoyl-ACP + Nicotinamide adenine dinucleotide phosphate  (cytosol)

43. 8-methyl-decanoyl-ACPmalonyl-[acyl-carrier-protein] C-acyltransferase (decarboxylating), EC 2.3.1.41
   8-methyl-decanoyl-ACP + proton + Malonyl-[acyl-carrier protein] => 10-methyl-3-oxo-dodecanoyl-ACP + acyl carrier protein + Carbon dioxide  (cytosol)
   Genes: (CLK_RS12895 or CLK_RS18395) and CLK_RS18370

44. 10-methyl-3-oxo-dodecanoyl-ACPNADP+ oxidoreductase, EC 1.1.1.100
   10-methyl-3-oxo-dodecanoyl-ACP + proton + Nicotinamide adenine dinucleotide phosphate - reduced <=> 10-methyl-3-hydroxy-dodecanoyl-ACP + Nicotinamide adenine dinucleotide phosphate  (cytosol)
   Genes: CLK_RS02755 or CLK_RS18375

45. 10-methyl-3-hydroxy-dodecanoyl-ACP hydro-lyase, EC 4.2.1.59
   10-methyl-3-hydroxy-dodecanoyl-ACP => 10-methyl-trans-dodec-2-enoyl-ACP + Water  (cytosol)

46. 10mtddec2eACP[c][e]:nad[c]P+ oxidoreductase (A-specific), EC 1.3.1.10
   10-methyl-trans-dodec-2-enoyl-ACP + proton + Nicotinamide adenine dinucleotide phosphate - reduced => 10-methyl-dodecanoyl-ACP + Nicotinamide adenine dinucleotide phosphate  (cytosol)

47. 10-methyl-dodecanoyl-ACPmalonyl-[acyl-carrier-protein] C-acyltransferase (decarboxylating), EC 2.3.1.41
   10-methyl-dodecanoyl-ACP + proton + Malonyl-[acyl-carrier protein] => 12-methyl-3-oxo-tetra-decanoyl-ACP + acyl carrier protein + Carbon dioxide  (cytosol)
   Genes: (CLK_RS18395 or CLK_RS12895) and CLK_RS18370

48. 12-methyl-3-oxo-tetra-decanoyl-ACPNADP+ oxidoreductase, EC 1.1.1.100
   12-methyl-3-oxo-tetra-decanoyl-ACP + proton + Nicotinamide adenine dinucleotide phosphate - reduced <=> 12-methyl-3-hydroxy-tetra-decanoyl-ACP + Nicotinamide adenine dinucleotide phosphate  (cytosol)
   Genes: CLK_RS02755 or CLK_RS18375

49. 12-methyl-3-hydroxy-tetra-decanoyl-ACP hydro-lyase, EC 4.2.1.59
   12-methyl-3-hydroxy-tetra-decanoyl-ACP => 12-methyl-trans-tetra-dec-2-enoyl-ACP + Water  (cytosol)

50. 12mtmrs2eACP[c][e]:nad[c]P+ oxidoreductase (A-specific), EC 1.3.1.10
   12-methyl-trans-tetra-dec-2-enoyl-ACP + proton + Nicotinamide adenine dinucleotide phosphate - reduced => 12-methyl-tetra-decanoyl-ACP + Nicotinamide adenine dinucleotide phosphate  (cytosol)

51. 12-methyl-tetra-decanoyl-ACPmalonyl-[acyl-carrier-protein] C-acyltransferase (decarboxylating), EC 2.3.1.41
   12-methyl-tetra-decanoyl-ACP + proton + Malonyl-[acyl-carrier protein] => 14-methyl-3-oxo-hexa-decanoyl-ACP + acyl carrier protein + Carbon dioxide  (cytosol)
   Genes: CLK_RS18370 and (CLK_RS18395 or CLK_RS12895)

52. 14-methyl-3-oxo-hexa-decanoyl-ACPNADP+ oxidoreductase, EC 1.1.1.100
   14-methyl-3-oxo-hexa-decanoyl-ACP + proton + Nicotinamide adenine dinucleotide phosphate - reduced <=> 14-methyl-3-hydroxy-hexa-decanoyl-ACP + Nicotinamide adenine dinucleotide phosphate  (cytosol)
   Genes: CLK_RS18375 or CLK_RS02755

53. 14-methyl-3-hydroxy-hexa-decanoyl-ACP hydro-lyase, EC 4.2.1.59
   14-methyl-3-hydroxy-hexa-decanoyl-ACP => 14-methyl-trans-hexa-dec-2-enoyl-ACP + Water  (cytosol)

54. 14mtpalm2eACP[c][e]:nad[c]P+ oxidoreductase (A-specific), EC 1.3.1.10
   14-methyl-trans-hexa-dec-2-enoyl-ACP + proton + Nicotinamide adenine dinucleotide phosphate - reduced => 14-methyl-hexa-decanoyl-ACP + Nicotinamide adenine dinucleotide phosphate  (cytosol)

55. 4-methyl-pentanoyl-ACPmalonyl-[acyl-carrier-protein] C-acyltransferase (decarboxylating), EC 2.3.1.41
   4-methyl-pentanoyl-ACP + proton + Malonyl-[acyl-carrier protein] => 6-methyl-3-oxo-heptanoyl-ACP + acyl carrier protein + Carbon dioxide  (cytosol)
   Genes: (CLK_RS18395 or CLK_RS12895) and CLK_RS18370

56. 6-methyl-3-oxo-heptanoyl-ACPNADP+ oxidoreductase, EC 1.1.1.100
   6-methyl-3-oxo-heptanoyl-ACP + proton + Nicotinamide adenine dinucleotide phosphate - reduced <=> 6-methyl-3-hydroxy-heptanoyl-ACP + Nicotinamide adenine dinucleotide phosphate  (cytosol)
   Genes: CLK_RS02755 or CLK_RS18375

57. 6-methyl-heptanoyl-ACPmalonyl-[acyl-carrier-protein] C-acyltransferase (decarboxylating), EC 2.3.1.41
   6-methyl-heptanoyl-ACP + proton + Malonyl-[acyl-carrier protein] => 8-methyl-3-oxo-nonanoyl-ACP + acyl carrier protein + Carbon dioxide  (cytosol)
   Genes: (CLK_RS12895 or CLK_RS18395) and CLK_RS18370

58. 8-methyl-3-oxo-nonanoyl-ACPNADP+ oxidoreductase, EC 1.1.1.100
   8-methyl-3-oxo-nonanoyl-ACP + proton + Nicotinamide adenine dinucleotide phosphate - reduced <=> 8-methyl-3-hydroxy-nonanoyl-ACP + Nicotinamide adenine dinucleotide phosphate  (cytosol)
   Genes: CLK_RS02755 or CLK_RS18375

59. 8-methyl-nonanoyl-ACPmalonyl-[acyl-carrier-protein] C-acyltransferase (decarboxylating), EC 2.3.1.41
   8-methyl-nonanoyl-ACP + proton + Malonyl-[acyl-carrier protein] => 10-methyl-3-oxo-undecanoyl-ACP + acyl carrier protein + Carbon dioxide  (cytosol)
   Genes: CLK_RS18370 and (CLK_RS12895 or CLK_RS18395)

60. 10-methyl-3-oxo-undecanoyl-ACPNADP+ oxidoreductase, EC 1.1.1.100
   10-methyl-3-oxo-undecanoyl-ACP + proton + Nicotinamide adenine dinucleotide phosphate - reduced <=> 10-methyl-3-hydroxy-undecanoyl-ACP + Nicotinamide adenine dinucleotide phosphate  (cytosol)
   Genes: CLK_RS18375 or CLK_RS02755

61. 3-hydroxyacyl-CoA ((R)-3-hydroxybutanoyl-CoA), EC 4.2.1.55
   (R)-3-hydroxybutanoyl-CoA(4-) <=> crotonoyl-CoA(4-) + Water  (cytosol)
   Genes: CLK_RS16035

62. 3-hydroxyacyl-CoA dehydratase (3-hydroxybutanoyl-CoA), EC 4.2.1.17
   (S)-3-hydroxybutanoyl-CoA(4-) <=> crotonoyl-CoA(4-) + Water  (cytosol)

63. Fatty-Acid- Coenzyme A Ligase (Tetradecanoate), EC 6.2.1.3
   ATP + Coenzyme A + tetradecanoate (n-C14:0) => AMP + Diphosphate + Tetradecanoyl-CoA (n-C14:0CoA)  (cytosol)
   Genes: CLK_RS12890

64. C160 Fatty Acid Activation, EC 6.2.1.3
   ATP + Coenzyme A + Hexadecanoate (n-C16:0) => AMP + Palmitoyl-CoA (n-C16:0CoA) + Diphosphate  (cytosol)
   Genes: CLK_RS12890

65. Fatty-Acid- Coenzyme A Ligase (Hexadecenoate)
   ATP + Coenzyme A + Hexadecenoate (n-C16:1) <=> AMP + Hexadecenoyl-CoA (n-C16:1CoA) + Diphosphate  (cytosol)
   Genes: CLK_RS12890

66. C180 Fatty Acid Activation, EC 6.2.1.3
   ATP + Coenzyme A + octadecanoate (n-C18:0) => AMP + Diphosphate + Stearoyl-CoA (n-C18:0CoA)  (cytosol)
   Genes: CLK_RS12890

67. C181 Fatty Acid Activation, EC 6.2.1.3
   ATP + Coenzyme A + octadecenoate (n-C18:1) => AMP + Octadecenoyl-CoA (n-C18:1CoA) + Diphosphate  (cytosol)
   Genes: CLK_RS12890

68. fatty-acid--CoA ligase (ANTEISO15), EC 6.2.1.3
   ATP + Coenzyme A + Fatty acid (Anteiso-C15:0) <=> fa4coa,Anteiso-C15:0 CoA Anteisopentadecanoyl-CoA + AMP + Diphosphate  (cytosol)
   Genes: CLK_RS12890

69. fatty-acid--CoA ligase (ANTEISO17), EC 6.2.1.3
   ATP + Coenzyme A + Fatty acid (Anteiso-C17:0) <=> fa12coa,Anteiso-C17:0 CoA Anteisoheptadecanoyl-CoA + AMP + Diphosphate  (cytosol)
   Genes: CLK_RS12890

70. fatty-acid--CoA ligase (ISO14), EC 6.2.1.3
   ATP + Coenzyme A + Fatty acid (Iso-C14:0) <=> AMP + fa1coa,Iso-C14:0 CoA Isotetradecanoyl-CoA + Diphosphate  (cytosol)
   Genes: CLK_RS12890

71. fatty-acid--CoA ligase (ISO15), EC 6.2.1.3
   ATP + Coenzyme A + Fatty acid (Iso-C15:0) <=> AMP + fa3coa,Iso-C15:0 CoA Isopentadecanoyl-CoA + Diphosphate  (cytosol)
   Genes: CLK_RS12890

72. fatty-acid--CoA ligase (ISO16), EC 6.2.1.3
   ATP + Coenzyme A + Fatty acid (iso-C16:0) <=> AMP + fa6coa,Iso-C16:0 CoA Isohexadecanoyl-CoA + Diphosphate  (cytosol)
   Genes: CLK_RS12890

73. fatty-acid--CoA ligase (ISO17), EC 6.2.1.3
   ATP + Coenzyme A + Fatty acid (Iso-C17:0) <=> AMP + fa11coa, Iso-C17:0 CoA Isoheptadecanoyl-CoA + Diphosphate  (cytosol)
   Genes: CLK_RS12890

74. 3-hydroxyacyl-CoA dehydrogenase (acetoacetyl-CoA), EC 1.1.1.35
   Acetoacetyl-CoA + proton + Nicotinamide adenine dinucleotide - reduced <=> (S)-3-hydroxybutanoyl-CoA(4-) + Nicotinamide adenine dinucleotide  (cytosol)

75. beta-ketoacyl-ACP synthase, EC 2.3.1.41
   Acetyl-ACP + proton + Malonyl-[acyl-carrier protein] => acyl carrier protein + Acetoacetyl-ACP + Carbon dioxide  (cytosol)
   Genes: (CLK_RS18395 or CLK_RS12895) and CLK_RS18370

76. 3-oxoacyl-[acyl-carrier-protein] reductase (n-C4:0), EC 1.1.1.100
   Acetoacetyl-ACP + proton + Nicotinamide adenine dinucleotide phosphate - reduced <=> (3R)-3-Hydroxyacyl-[acyl-carrier protein] + Nicotinamide adenine dinucleotide phosphate  (cytosol)
   Genes: CLK_RS18375 or CLK_RS02755

77. 3-hydroxyacyl-[acyl-carrier-protein] dehydratase (n-C4:0), EC 4.2.1.59
   (3R)-3-Hydroxyacyl-[acyl-carrier protein] => But-2-enoyl-[acyl-carrier protein] + Water  (cytosol)

78. enoyl-[acyl-carrier-protein] reductase (NADH) (n-C4:0), EC 1.3.1.9
   But-2-enoyl-[acyl-carrier protein] + proton + Nicotinamide adenine dinucleotide - reduced => Butyryl-ACP (n-C4:0ACP) + Nicotinamide adenine dinucleotide  (cytosol)

79. 3-oxoacyl-[acyl-carrier-protein] synthase (n-C6:0), EC 2.3.1.41
   Butyryl-ACP (n-C4:0ACP) + proton + Malonyl-[acyl-carrier protein] => 3-Oxohexanoyl-[acyl-carrier protein] + acyl carrier protein + Carbon dioxide  (cytosol)
   Genes: (CLK_RS18395 or CLK_RS12895) and CLK_RS18370

80. 3-oxoacyl-[acyl-carrier-protein] reductase (n-C6:0), EC 1.1.1.100
   3-Oxohexanoyl-[acyl-carrier protein] + proton + Nicotinamide adenine dinucleotide phosphate - reduced <=> (R)-3-Hydroxyhexanoyl-[acyl-carrier protein] + Nicotinamide adenine dinucleotide phosphate  (cytosol)
   Genes: CLK_RS18375 or CLK_RS02755

81. 3-hydroxyacyl-[acyl-carrier-protein] dehydratase (n-C6:0), EC 4.2.1.59
   (R)-3-Hydroxyhexanoyl-[acyl-carrier protein] => Water + trans-Hex-2-enoyl-[acyl-carrier protein]  (cytosol)

82. enoyl-[acyl-carrier-protein] reductase (NADH) (n-C6:0), EC 1.3.1.9
   proton + Nicotinamide adenine dinucleotide - reduced + trans-Hex-2-enoyl-[acyl-carrier protein] => Hexanoyl-ACP (n-C6:0ACP) + Nicotinamide adenine dinucleotide  (cytosol)

83. 3-oxoacyl-[acyl-carrier-protein] synthase (n-C8:0), EC 2.3.1.41
   proton + Hexanoyl-ACP (n-C6:0ACP) + Malonyl-[acyl-carrier protein] => 3-Oxooctanoyl-[acyl-carrier protein] + acyl carrier protein + Carbon dioxide  (cytosol)
   Genes: CLK_RS18370 and (CLK_RS12895 or CLK_RS18395)

84. 3-oxoacyl-[acyl-carrier-protein] reductase (n-C8:0), EC 1.1.1.100
   3-Oxooctanoyl-[acyl-carrier protein] + proton + Nicotinamide adenine dinucleotide phosphate - reduced <=> (R)-3-Hydroxyoctanoyl-[acyl-carrier protein] + Nicotinamide adenine dinucleotide phosphate  (cytosol)
   Genes: CLK_RS02755 or CLK_RS18375

85. 3-hydroxyacyl-[acyl-carrier-protein] dehydratase (n-C8:0), EC 4.2.1.59
   (R)-3-Hydroxyoctanoyl-[acyl-carrier protein] => Water + trans-Oct-2-enoyl-[acyl-carrier protein]  (cytosol)

86. enoyl-[acyl-carrier-protein] reductase (NADH) (n-C8:0), EC 1.3.1.9
   proton + Nicotinamide adenine dinucleotide - reduced + trans-Oct-2-enoyl-[acyl-carrier protein] => Nicotinamide adenine dinucleotide + Octanoyl-ACP (n-C8:0ACP)  (cytosol)

87. 3-oxoacyl-[acyl-carrier-protein] synthase (n-C10:0), EC 2.3.1.41
   proton + Malonyl-[acyl-carrier protein] + Octanoyl-ACP (n-C8:0ACP) => 3-Oxodecanoyl-[acyl-carrier protein] + acyl carrier protein + Carbon dioxide  (cytosol)
   Genes: (CLK_RS12895 or CLK_RS18395) and CLK_RS18370

88. 3-oxoacyl-[acyl-carrier-protein] reductase (n-C10:0), EC 1.1.1.100
   3-Oxodecanoyl-[acyl-carrier protein] + proton + Nicotinamide adenine dinucleotide phosphate - reduced <=> (R)-3-Hydroxydecanoyl-[acyl-carrier protein] + Nicotinamide adenine dinucleotide phosphate  (cytosol)
   Genes: CLK_RS02755 or CLK_RS18375

89. 3-hydroxyacyl-[acyl-carrier-protein] dehydratase (n-C10:0), EC 4.2.1.59
   (R)-3-Hydroxydecanoyl-[acyl-carrier protein] => Water + trans-Dec-2-enoyl-[acyl-carrier protein]  (cytosol)

90. enoyl-[acyl-carrier-protein] reductase (NADH) (n-C10:0), EC 1.3.1.9
   proton + Nicotinamide adenine dinucleotide - reduced + trans-Dec-2-enoyl-[acyl-carrier protein] => Decanoyl-ACP (n-C10:0ACP) + Nicotinamide adenine dinucleotide  (cytosol)

91. 3-oxoacyl-[acyl-carrier-protein] synthase (n-C12:0), EC 2.3.1.41
   Decanoyl-ACP (n-C10:0ACP) + proton + Malonyl-[acyl-carrier protein] => 3-Oxododecanoyl-[acyl-carrier protein] + acyl carrier protein + Carbon dioxide  (cytosol)
   Genes: (CLK_RS18395 or CLK_RS12895) and CLK_RS18370

92. 3-oxoacyl-[acyl-carrier-protein] reductase (n-C12:0), EC 1.1.1.100
   3-Oxododecanoyl-[acyl-carrier protein] + proton + Nicotinamide adenine dinucleotide phosphate - reduced <=> (R)-3-Hydroxydodecanoyl-[acyl-carrier protein] + Nicotinamide adenine dinucleotide phosphate  (cytosol)
   Genes: CLK_RS02755 or CLK_RS18375

93. 3-hydroxyacyl-[acyl-carrier-protein] dehydratase (n-C12:0), EC 4.2.1.59
   (R)-3-Hydroxydodecanoyl-[acyl-carrier protein] => Water + trans-Dodec-2-enoyl-[acyl-carrier protein]  (cytosol)

94. enoyl-[acyl-carrier-protein] reductase (NADH) (n-C12:0), EC 1.3.1.9
   proton + Nicotinamide adenine dinucleotide - reduced + trans-Dodec-2-enoyl-[acyl-carrier protein] => Dodecanoyl-ACP (n-C12:0ACP) + Nicotinamide adenine dinucleotide  (cytosol)

95. 3-oxoacyl-[acyl-carrier-protein] synthase (n-C14:0), EC 2.3.1.41
   Dodecanoyl-ACP (n-C12:0ACP) + proton + Malonyl-[acyl-carrier protein] => 3-Oxotetradecanoyl-[acyl-carrier protein] + acyl carrier protein + Carbon dioxide  (cytosol)
   Genes: (CLK_RS18395 or CLK_RS12895) and CLK_RS18370

96. 3-oxoacyl-[acyl-carrier-protein] reductase (n-C14:0), EC 1.1.1.100
   3-Oxotetradecanoyl-[acyl-carrier protein] + proton + Nicotinamide adenine dinucleotide phosphate - reduced <=> (R)-3-Hydroxytetradecanoyl-[acyl-carrier protein] + Nicotinamide adenine dinucleotide phosphate  (cytosol)
   Genes: CLK_RS18375 or CLK_RS02755

97. 3-hydroxyacyl-[acyl-carrier-protein] dehydratase (n-C14:0), EC 4.2.1.59
   (R)-3-Hydroxytetradecanoyl-[acyl-carrier protein] => Water + trans-Tetradec-2-enoyl-[acyl-carrier protein]  (cytosol)

98. enoyl-[acyl-carrier-protein] reductase (NADH) (n-C14:0), EC 1.3.1.9
   proton + Nicotinamide adenine dinucleotide - reduced + trans-Tetradec-2-enoyl-[acyl-carrier protein] => Myristoyl-ACP (n-C14:0ACP) + Nicotinamide adenine dinucleotide  (cytosol)

99. 3-oxoacyl-[acyl-carrier-protein] synthase (n-C16:0), EC 2.3.1.41
   proton + Malonyl-[acyl-carrier protein] + Myristoyl-ACP (n-C14:0ACP) => 3-Oxohexadecanoyl-[acyl-carrier protein] + acyl carrier protein + Carbon dioxide  (cytosol)
   Genes: (CLK_RS18395 or CLK_RS12895) and CLK_RS18370

100. 3-oxoacyl-[acyl-carrier-protein] reductase (n-C16:0), EC 1.1.1.100
   3-Oxohexadecanoyl-[acyl-carrier protein] + proton + Nicotinamide adenine dinucleotide phosphate - reduced <=> R-3-hydroxypalmitoyl-[acyl-carrier protein] + Nicotinamide adenine dinucleotide phosphate  (cytosol)
   Genes: CLK_RS02755 or CLK_RS18375

101. 3-hydroxyacyl-[acyl-carrier-protein] dehydratase (n-C16:0), EC 4.2.1.59
   R-3-hydroxypalmitoyl-[acyl-carrier protein] => Water + trans-Hexadec-2-enoyl-[acyl-carrier protein]  (cytosol)

102. enoyl-[acyl-carrier-protein] reductase (NADH) (n-C16:0), EC 1.3.1.9
   proton + Nicotinamide adenine dinucleotide - reduced + trans-Hexadec-2-enoyl-[acyl-carrier protein] => Nicotinamide adenine dinucleotide + Palmitoyl-ACP (n-C16:0ACP)  (cytosol)

103. 3-oxoacyl-[acyl-carrier-protein] synthase (n-C18:0), EC 2.3.1.41
   proton + Malonyl-[acyl-carrier protein] + Palmitoyl-ACP (n-C16:0ACP) => 3-Oxooctadecanoyl-[acyl-carrier protein] + acyl carrier protein + Carbon dioxide  (cytosol)
   Genes: (CLK_RS12895 or CLK_RS18395) and CLK_RS18370

104. 3-oxoacyl-[acyl-carrier-protein] reductase (n-C18:0), EC 1.1.1.100
   3-Oxooctadecanoyl-[acyl-carrier protein] + proton + Nicotinamide adenine dinucleotide phosphate - reduced <=> (R)-3-Hydroxyoctadecanoyl-[acyl-carrier protein] + Nicotinamide adenine dinucleotide phosphate  (cytosol)
   Genes: CLK_RS02755 or CLK_RS18375

105. 3-hydroxyacyl-[acyl-carrier-protein] dehydratase (n-C18:0), EC 4.2.1.59
   (R)-3-Hydroxyoctadecanoyl-[acyl-carrier protein] => Water + trans-octadec-2-enoyl-[acyl-carrier protein]  (cytosol)

106. enoyl-[acyl-carrier-protein] reductase (NADH) (n-C18:0), EC 1.3.1.9
   proton + Nicotinamide adenine dinucleotide - reduced + trans-octadec-2-enoyl-[acyl-carrier protein] => Nicotinamide adenine dinucleotide + Octadecanoyl-ACP (n-C18:0ACP)  (cytosol)

107. Palmitoyl Coenzyme A Hydrolase
   arachidyl coenzyme A + Water <=> arachidate + Coenzyme A + proton  (cytosol)
   Genes: WP_012344526.1

Subsystem: Fatty acid synthesis